One subsystem of EMBL GEMs Deinococcus misasensis DSM 22328, a genome-scale metabolic model of Deinococcus misasensis DSM 22328: 12 reactions and 17 genes.
The model file names no subsystems; reactions are grouped by the subsystem or pathway that their identifiers have in BiGG, VMH, KEGG or MetaCyc, so a group may be only a fragment of its pathway.

reaction | equation | compartment | EC | gene rule | PMID
Alanyl aminopeptidase (cys-gly) | Cys-Gly + H2O -> L-Cysteine + Glycine | cytosol | 3.4.13.18 | WP_034336437.1 or WP_034341189.1 | -
Cysteine synthase  Thiosulfate | O-Acetyl-L-serine + Reduced thioredoxin + Thiosulfate <-> Acetate + L-Cysteine + H+ + Sulfite + Oxidized thioredoxin | cytosol | 2.5.1.47, 2.5.1.49, 4.2.99.8 | WP_034341922.1 | -
Cysteine Desulfhydrase | L-Cysteine + H2O -> Hydrogen sulfide + Ammonium + Pyruvate | cytosol | 4.4.1.8 | WP_034341366.1 | -
Cysteine synthase | O-Acetyl-L-serine + Hydrogen sulfide -> Acetate + L-Cysteine + H+ | cytosol | 2.5.1.65 | WP_034339712.1 or WP_034341301.1 or WP_034341922.1 | -
Cysteine desulfurase | L-Cysteine -> L-Alanine + Sulfur | cytosol | - | WP_034336437.1 | -
Cysteine synthase | O-Acetyl-L-serine + Hydrogen sulfide -> Acetate + L-Cysteine | cytosol | 2.5.1.47, 2.5.1.65 | WP_034341922.1 | -
Sulfate adenyltransferase | ATP + GTP + H2O + Sulfate -> Adenosine 5'-phosphosulfate + GDP + Phosphate + Diphosphate | cytosol | 2.7.7.4 | WP_034334843.1 | -
Adenylyl-sulfate kinase | Adenosine 5'-phosphosulfate + ATP -> ADP + H+ + 3'-Phosphoadenylyl sulfate | cytosol | 2.7.1.25 | WP_034344505.1 or WP_084571540.1 | -
Phosphoadenylyl-sulfate reductase (thioredoxin) | 3'-Phosphoadenylyl sulfate + Reduced thioredoxin -> 2 H+ + Adenosine 3',5'-bisphosphate + Sulfite + Oxidized thioredoxin | cytosol | 1.8.4.8 | WP_034340559.1 or WP_034340936.1 or WP_034341362.1 or WP_034344502.1 | -
3',5'-bisphosphate nucleotidase | H2O + Adenosine 3',5'-bisphosphate -> AMP + Phosphate | cytosol | 3.1.3.7 | WP_034344449.1 | -
Serine O-acetyltransferase | Acetyl-CoA + L-Serine <-> O-Acetyl-L-serine + Coenzyme A | cytosol | 2.3.1.30 | WP_034335803.1 or WP_034339709.1 | -
O-acetyl-L-serine sulfhydrylase | O-Acetyl-L-serine + Thiosulfate -> Acetate + S-Sulfo-L-cysteine | cytosol | 2.5.1.47 | WP_034334623.1 or WP_034341922.1 | -

Genes: WP_034344505.1, WP_084571540.1, WP_034341922.1, WP_034336437.1, WP_034341189.1, WP_034344449.1, WP_034341366.1, WP_034339712.1, WP_034341301.1, WP_034340559.1, WP_034340936.1, WP_034341362.1, WP_034344502.1, WP_034334843.1, WP_034335803.1, WP_034339709.1, WP_034334623.1

Subsystem: Cysteine Metabolism